Pathway: Vancomycin resistance - Xanthomonas perforans
KEGG pathway xpe01502
Organism: Xanthomonas perforans (Prokaryotes > Bacteria > other Gammaproteobacteria > Xanthomonas)
The steps and any description are KEGG's general ones. This genome's genes are matched to them by orthology.
Class: Human Diseases > Drug resistance: antimicrobial

[Genes]
  BJD13_19655: D-alanyl-D-alanine dipeptidase [K08641; EC 3.4.13.22]
  BJD13_12815: D-alanine--D-alanine ligase [K01921; EC 6.3.2.4]
  BJD13_20715: alanine racemase [K01775; EC 5.1.1.1]
  BJD13_12840: UDP-N-acetylmuramoylalanyl-D-glutamyl-2,6-diaminopimelate--D-alanyl-D-alanine ligase [K01929; EC 6.3.2.10]
  BJD13_12835: phospho-N-acetylmuramoyl-pentapeptide-transferase [K01000; EC 2.7.8.13]
  BJD13_12825: undecaprenyldiphospho-muramoylpentapeptide beta-N-acetylglucosaminyltransferase [K02563; EC 2.4.1.227]
  BJD13_10490: peptidase [K07260; EC 3.4.17.14]
